Biotin metabolism - Hujiaoplasma nucleasis
KEGG pathway tbk00780
Organism: Hujiaoplasma nucleasis (Prokaryotes > Bacteria > Mycoplasmatota > Hujiaoplasma)
Projected from a reference pathway through KEGG orthologs, so not all of it need apply to this organism.
Class: Metabolism > Metabolism of cofactors and vitamins

## Pimeloyl-ACP biosynthesis, BioC-BioH pathway, malonyl-ACP => pimeloyl-ACP (module M00572, partly present)
Step 1: Malonyl-[acyl-carrier protein] => Malonyl-[acp] methyl ester. Reaction R09543. No gene is listed for this step.
Step 2: Malonyl-[acp] methyl ester => 3-Ketoglutaryl-[acp] methyl ester. Malonyl-[acp] methyl ester + Malonyl-[acyl-carrier protein] <=> 3-Ketoglutaryl-[acp] methyl ester + CO2 + Acyl-carrier protein (R10115, EC 2.3.1.179). Catalysed by 3-oxoacyl-[acyl-carrier-protein] synthase II: fabF (HF295_07950).
Step 3: 3-Ketoglutaryl-[acp] methyl ester => 3-Hydroxyglutaryl-[acp] methyl ester. 3-Ketoglutaryl-[acp] methyl ester + NADPH + H+ <=> 3-Hydroxyglutaryl-[acp] methyl ester + NADP+ (R10116, EC 1.1.1.100). Catalysed by 3-oxoacyl-[acyl-carrier protein] reductase: HF295_04155, fabG (HF295_07955).
Step 4: 3-Hydroxyglutaryl-[acp] methyl ester => Enoylglutaryl-[acp] methyl ester. 3-Hydroxyglutaryl-[acp] methyl ester <=> Enoylglutaryl-[acp] methyl ester + H2O (R10117, EC 4.2.1.59). Catalysed by 3-hydroxyacyl-[acyl-carrier-protein] dehydratase: fabZ (HF295_07945).
Step 5: Enoylglutaryl-[acp] methyl ester => Glutaryl-[acp] methyl ester. Reaction R10118. No gene is listed for this step.
Step 6: Glutaryl-[acp] methyl ester => 3-Ketopimeloyl-[acp] methyl ester. Glutaryl-[acp] methyl ester + Malonyl-[acyl-carrier protein] <=> 3-Ketopimeloyl-[acp] methyl ester + CO2 + Acyl-carrier protein (R10119, EC 2.3.1.179). Catalysed by 3-oxoacyl-[acyl-carrier-protein] synthase II: fabF.
Step 7: 3-Ketopimeloyl-[acp] methyl ester => 3-Hydroxypimeloyl-[acp] methyl ester. 3-Ketopimeloyl-[acp] methyl ester + NADPH + H+ <=> 3-Hydroxypimeloyl-[acp] methyl ester + NADP+ (R10120, EC 1.1.1.100). Catalysed by 3-oxoacyl-[acyl-carrier protein] reductase: HF295_04155, fabG.
Step 8: 3-Hydroxypimeloyl-[acp] methyl ester => Enoylpimeloyl-[acp] methyl ester. 3-Hydroxypimeloyl-[acp] methyl ester <=> Enoylpimeloyl-[acp] methyl ester + H2O (R10121, EC 4.2.1.59). Catalysed by 3-hydroxyacyl-[acyl-carrier-protein] dehydratase: fabZ.
Step 9: Enoylpimeloyl-[acp] methyl ester => Pimeloyl-[acyl-carrier protein] methyl ester. Reaction R10122. No gene is listed for this step.
Step 10: Pimeloyl-[acyl-carrier protein] methyl ester => Pimeloyl-[acyl-carrier protein]. Reaction R09725. No gene is listed for this step.

## Further reactions
* Pimeloyl-[acyl-carrier protein] => 8-Amino-7-oxononanoate. Pimeloyl-[acyl-carrier protein] + L-Alanine <=> 8-Amino-7-oxononanoate + Acyl-carrier protein + CO2 (R10124, EC 2.3.1.47). Catalysed by 8-amino-7-oxononanoate synthase: HF295_08690.
* Pimeloyl-CoA => 8-Amino-7-oxononanoate. Pimeloyl-CoA + L-Alanine <=> 8-Amino-7-oxononanoate + CoA + CO2 (R03210, EC 2.3.1.47). Catalysed by 8-amino-7-oxononanoate synthase: HF295_08690.
* Biotin => Biotinyl-5'-AMP. ATP + Biotin <=> Diphosphate + Biotinyl-5'-AMP (R01074, EC 6.3.4.15). Catalysed by BirA family transcriptional regulator, biotin operon repressor / biotin---[acetyl-CoA-carboxylase] ligase: HF295_03000.
* Biotinyl-5'-AMP => Holo-[carboxylase]. Biotinyl-5'-AMP + Apo-[carboxylase] <=> AMP + Holo-[carboxylase] (R05145, EC 6.3.4.15). Catalysed by BirA family transcriptional regulator, biotin operon repressor / biotin---[acetyl-CoA-carboxylase] ligase: HF295_03000.
